FMN biosynthesis in Anaeromyxobacter diazotrophicus

Class: Cofactor biosynthesis. Proteins placed by automatic annotation (unreviewed entries).

Sub-pathway: FMN from riboflavin (ATP route)
Step 1 of 1: riboflavin kinase (EC 2.7.1.26); FAD synthase (EC 2.7.7.2). Genes: ribF (AMYX_04100, A0A7I9VHE0)
  riboflavin + ATP = FMN + ADP + H(+) [RHEA:14357]
  FMN + ATP + H(+) = FAD + diphosphate [RHEA:17237]
